One subsystem of EMBL GEMs Staphylococcus condimenti DSM 11674, a genome-scale metabolic model of Staphylococcus condimenti DSM 11674: 4 reactions and 1 gene.
The model file names no subsystems; reactions are grouped by the subsystem or pathway that their identifiers have in BiGG, VMH, KEGG or MetaCyc, so a group may be only a fragment of its pathway.

1. Murein L,D-endopeptidase (murein5px3p) (periplasm)
   H2O + Two disacharide linked murein units, pentapeptide corsslinked tripeptide (A2pm->A2pm) (middle of chain) -> Two linked disacharide pentapeptide and tripeptide murein units (uncrosslinked, middle of chain)  (periplasm)
   Genes: WP_082107864.1

2. Murein lytic transglycosylase (murein4p3p) (periplasm)
   Two linked disacharide tetrapeptide and tripeptide murein units (uncrosslinked, middle of chain) -> N-Acetyl-D-glucosamine(anhydrous)N-Acetylmuramyl-tripeptide + N-Acetyl-D-glucosamine(anhydrous)N-Acetylmuramyl-tetrapeptide  (periplasm)

3. N-Acetyl-D-glucosamine(anhydrous)N-Acetylmuramyl-tripeptide amidase (periplasm)
   N-Acetyl-D-glucosamine(anhydrous)N-Acetylmuramyl-tripeptide + H2O -> L-alanine-D-glutamate-meso-2,6-diaminoheptanedioate + N-Acetyl-D-glucosamine(anhydrous)N-Acetylmuramic acid  (periplasm)

4. N-Acetyl-D-glucosamine(anhydrous)N-Acetylmuramyl-tetrapeptide amidase (periplasm)
   N-Acetyl-D-glucosamine(anhydrous)N-Acetylmuramyl-tetrapeptide + H2O -> L-alanine-D-glutamate-meso-2,6-diaminoheptanedioate-D-alanine + N-Acetyl-D-glucosamine(anhydrous)N-Acetylmuramic acid  (periplasm)

Subsystem: Murein Recycling